Pathway: Pinene, camphor and geraniol degradation - Nocardioides seonyuensis
KEGG pathway nsn00907
Organism: Nocardioides seonyuensis (Prokaryotes > Bacteria > Actinomycetota > Nocardioides)
The steps and any description are KEGG's general ones. This genome's genes are matched to them by orthology.
Only part of this genome's gene assignments is listed here.
Class: Metabolism > Metabolism of terpenoids and polyketides

Reactions:
3-Hydroxy-3-(4-methylpent-3-en-1-yl)glutaryl-CoA => 7-Methyl-3-oxo-6-octenoyl-CoA. 3-Hydroxy-3-(4-methylpent-3-en-1-yl)glutaryl-CoA <=> 7-Methyl-3-oxo-6-octenoyl-CoA + Acetate (R08090, EC 4.1.3.4). Catalysed by hydroxymethylglutaryl-CoA lyase: EXE58_07760, EXE58_10970.
7-Methyl-3-oxo-6-octenoyl-CoA => 5-Methylhex-4-enoyl-CoA. 7-Methyl-3-oxo-6-octenoyl-CoA + CoA <=> 5-Methylhex-4-enoyl-CoA + Acetyl-CoA (R08091, EC 2.3.1.16). Catalysed by acetyl-CoA acyltransferase: EXE58_16885.
(2E)-5-Methylhexa-2,4-dienoyl-CoA => 3-Hydroxy-5-methylhex-4-enoyl-CoA. (2E)-5-Methylhexa-2,4-dienoyl-CoA + H2O <=> 3-Hydroxy-5-methylhex-4-enoyl-CoA (R08093, EC 4.2.1.17). Catalysed by enoyl-CoA hydratase: EXE58_13570, EXE58_14495; 3-hydroxyacyl-CoA dehydrogenase / enoyl-CoA hydratase / 3-hydroxybutyryl-CoA epimerase: EXE58_08930.
3-Hydroxy-5-methylhex-4-enoyl-CoA => 5-Methyl-3-oxo-4-hexenoyl-CoA. 3-Hydroxy-5-methylhex-4-enoyl-CoA + NAD+ <=> 5-Methyl-3-oxo-4-hexenoyl-CoA + NADH + H+ (R08094, EC 1.1.1.35). Catalysed by 3-hydroxyacyl-CoA dehydrogenase: EXE58_09390; 3-hydroxyacyl-CoA dehydrogenase / enoyl-CoA hydratase / 3-hydroxybutyryl-CoA epimerase: EXE58_08930.
5-Methyl-3-oxo-4-hexenoyl-CoA => 3-Methylcrotonyl-CoA. 5-Methyl-3-oxo-4-hexenoyl-CoA + CoA <=> 3-Methylcrotonyl-CoA + Acetyl-CoA (R08095, EC 2.3.1.16). Catalysed by acetyl-CoA acyltransferase: EXE58_16885.
cis-2-Methyl-5-isopropylhexa-2,5-dienoyl-CoA => 3-Hydroxy-2,6-dimethyl-5-methylene-heptanoyl-CoA. cis-2-Methyl-5-isopropylhexa-2,5-dienoyl-CoA + H2O <=> 3-Hydroxy-2,6-dimethyl-5-methylene-heptanoyl-CoA (R06411, EC 4.2.1.17). Catalysed by enoyl-CoA hydratase: EXE58_13570, EXE58_14495; 3-hydroxyacyl-CoA dehydrogenase / enoyl-CoA hydratase / 3-hydroxybutyryl-CoA epimerase: EXE58_08930.
trans-2-Methyl-5-isopropylhexa-2,5-dienoyl-CoA => 3-Hydroxy-2,6-dimethyl-5-methylene-heptanoyl-CoA. trans-2-Methyl-5-isopropylhexa-2,5-dienoyl-CoA + H2O <=> 3-Hydroxy-2,6-dimethyl-5-methylene-heptanoyl-CoA (R06412, EC 4.2.1.17). Catalysed by enoyl-CoA hydratase: EXE58_13570, EXE58_14495; 3-hydroxyacyl-CoA dehydrogenase / enoyl-CoA hydratase / 3-hydroxybutyryl-CoA epimerase: EXE58_08930.
